Thiamine diphosphate biosynthesis in Mus spicilegus

Class: Cofactor biosynthesis. Proteins placed by automatic annotation (unreviewed entries).

Sub-pathway: thiamine diphosphate from thiamine
Step 1 of 1. Genes: ENSMSIG00000012370.1 (A0A8C6GZN4)
  thiamine + UTP = thiamine diphosphate + UMP + H(+) [RHEA:79423]
